Clusters of the STRING functional association network
Organism: Shigella flexneri

Cilium, and Shigellosis: flgN (Flagella synthesis protein FlgN); flgM (Flagellar protein FlgM); flgE (Flagellar hook protein FlgE); fliC (Flagellin); fliD (Flagellar protein FliD); fliS (Flagellar protein FliS)
Bacterial chemotaxis: cheY (Chemotaxis protein CheY); cheB (Response regulator for chemotaxis (cheA sensor)); cheR (Response regulator for chemotaxis); tap (Methyl-accepting chemotaxis protein IV, peptide sensor receptor); cheW (Positive regulator of CheA protein activity); cheA (Chemotaxis protein CheA)
Diguanylate cyclase, and Putative diguanylate phosphodiesterase: yaiC (Conserved hypothetical protein); ylaB (Conserved hypothetical protein); yliF (Putative membrane protein yliF); ycdU (Uncharacterized protein); ycdX (Probable phosphatase YcdX); ycdY (Putative oxidoreductase component); ycdZ (Conserved hypothetical protein); ycgG (Conserved hypothetical protein); SF1413 (Conserved hypothetical protein); yeaP (Conserved hypothetical protein); yneF (Conserved hypothetical protein); yddV (Conserved hypothetical protein); yedQ (Putative diguanylate cyclase DgcQ); rtn (Conserved hypothetical protein); agaR (Putative DEOR-type transcriptional regulator of aga operon); yhdA (Conserved hypothetical protein); yhjH (Conserved hypothetical protein); yhjK (Conserved hypothetical protein)
Diguanylate cyclase, and Putative diguanylate phosphodiesterase: yaiC (Conserved hypothetical protein); yliF (Putative membrane protein yliF); ycgG (Conserved hypothetical protein); yeaP (Conserved hypothetical protein); yddV (Conserved hypothetical protein); yedQ (Putative diguanylate cyclase DgcQ); rtn (Conserved hypothetical protein); yhdA (Conserved hypothetical protein); yhjH (Conserved hypothetical protein); yhjK (Conserved hypothetical protein)
Diguanylate cyclase, and Oxygen binding: yliF (Putative membrane protein yliF); ycgG (Conserved hypothetical protein); yeaP (Conserved hypothetical protein); yddV (Conserved hypothetical protein); yhdA (Conserved hypothetical protein)
tRNA aminoacylation, and Topoisomerase: ileS (Isoleucine tRNA synthetase); proS (Proline tRNA synthetase); cysS (Cysteine tRNA synthetase); glnS (Glutamine tRNA synthetase); leuS (Leucine tRNA synthetase); serS (Serine tRNA synthetase); asnS (Asparagine tRNA synthetase); thrS (Threonine tRNA synthetase); pheS (Phenylalanine tRNA synthetase, alpha-subunit); pheT (Phenylalanine tRNA synthetase, beta-subunit); tyrS (Tyrosine tRNA synthetase); aspS (Aspartate tRNA synthetase); argS (Arginine tRNA synthetase); metG (Methionine tRNA synthetase); yeiP (Putative elongation factor); gyrA (DNA gyrase subunit A); gltX (Glutamate tRNA synthetase, catalytic subunit); hisS (Histidine tRNA synthetase); alaS (alanyl-tRNA synthetase); lysS (Lysine tRNA synthetase); parC (DNA topoisomerase IV subunit A); parE (DNA topoisomerase IV subunit B); gyrB (DNA gyrase subunit B, type II topoisomerase); valS (Valine tRNA synthetase)
Mixed, incl. PHP domain, and TorD-like superfamily: ycdU (Uncharacterized protein); ycdX (Probable phosphatase YcdX); ycdY (Putative oxidoreductase component); ycdZ (Conserved hypothetical protein); agaR (Putative DEOR-type transcriptional regulator of aga operon)
Intracellular signal transduction, and Histidine kinase-like ATPases: yaiB (Conserved hypothetical protein); phoB (Positive response regulator for pho regulon); phoR (Positive and negative sensor protein for pho regulon); SF0995 (Two-component system, OmpR family, sensor histidine kinase TorS); torT (Periplasmic protein TorT); torR (TorCAD response regulator); phoQ (Sensor protein PhoQ); phoP (Transcriptional regulatory protein); narL (Nitrate/nitrite response regulator protein NarL); narX (Nitrate/nitrite sensor protein NarX); hnr (Hnr protein); ycgW (Conserved hypothetical protein); rstA (Response transcriptional regulatory protein (RstB sensor)); rstB (Sensor histidine protein kinase, RstA regulator); uvrY (Putative 2-component transcriptional regulator); rcsA (Positive regulator for ctr capsule biosynthesis, positive transcriptio); yedV (Putative 2-component sensor protein); yedW (Putative 2-component transcriptional regulator); narP (Nitrate/nitrite response regulator (sensor NarQ)); yojN (Putative 2-component sensor protein); rcsB (Positive response regulator for colanic capsule biosynthesis, (sensor,); rcsC (Sensor for ctr capsule biosynthesis, probable histidine kinase acting ); pmrD (Polymyxin resistance protein B); evgA (Putative positive transcription regulator (sensor EvgS)); evgS (Putative sensor for regulator EvgA); yfhA (Putative 2-component transcriptional regulator); yfhK (Putative 2-component sensor protein); emrR (Regulator of plasmid mcrB operon (microcin B17 synthesis)); barA (Sensor-regulator); ygiX (Putative 2-component transcriptional regulator); ygiY (Putative 2-component sensor protein); arcB (Histidine protein kinase/phosphatase, aerobic respiration sensor-respo); envZ (Protein histidine kinase/phosphatase sensor for OmpR, modulates expres); ompR (Response regulator (sensor, EnvZ)); yhjB (LuxR family transcriptional regulator); cpxA (Probable sensor protein (histidine protein kinase)); cpxR (Transcriptional regulator in 2-component system); cpxP (Conserved hypothetical protein); basR (Transcriptional regulatory protein); basS (Sensor protein for BasR); yjiD (Conserved hypothetical protein); rob (Right origin-binding protein); creA (Conserved hypothetical protein); creB (Catabolic regulation response regulator); creC (Catabolite repression sensor kinase for PhoB, alternative sensor for p); creD (Inner membrane protein CreD); arcA (Negative response regulator of genes in aerobic pathways (sensors, Arc)
Intracellular signal transduction, and Histidine kinase-like ATPases: yaiB (Conserved hypothetical protein); phoB (Positive response regulator for pho regulon); phoR (Positive and negative sensor protein for pho regulon); SF0995 (Two-component system, OmpR family, sensor histidine kinase TorS); torT (Periplasmic protein TorT); torR (TorCAD response regulator); phoQ (Sensor protein PhoQ); phoP (Transcriptional regulatory protein); narL (Nitrate/nitrite response regulator protein NarL); narX (Nitrate/nitrite sensor protein NarX); hnr (Hnr protein); ycgW (Conserved hypothetical protein); rstA (Response transcriptional regulatory protein (RstB sensor)); rstB (Sensor histidine protein kinase, RstA regulator); uvrY (Putative 2-component transcriptional regulator); rcsA (Positive regulator for ctr capsule biosynthesis, positive transcriptio); yedV (Putative 2-component sensor protein); yedW (Putative 2-component transcriptional regulator); narP (Nitrate/nitrite response regulator (sensor NarQ)); yojN (Putative 2-component sensor protein); rcsB (Positive response regulator for colanic capsule biosynthesis, (sensor,); rcsC (Sensor for ctr capsule biosynthesis, probable histidine kinase acting ); pmrD (Polymyxin resistance protein B); evgA (Putative positive transcription regulator (sensor EvgS)); evgS (Putative sensor for regulator EvgA); yfhA (Putative 2-component transcriptional regulator); yfhK (Putative 2-component sensor protein); barA (Sensor-regulator); ygiX (Putative 2-component transcriptional regulator); ygiY (Putative 2-component sensor protein); arcB (Histidine protein kinase/phosphatase, aerobic respiration sensor-respo); envZ (Protein histidine kinase/phosphatase sensor for OmpR, modulates expres); ompR (Response regulator (sensor, EnvZ)); yhjB (LuxR family transcriptional regulator); cpxA (Probable sensor protein (histidine protein kinase)); cpxR (Transcriptional regulator in 2-component system); cpxP (Conserved hypothetical protein); basR (Transcriptional regulatory protein); basS (Sensor protein for BasR); yjiD (Conserved hypothetical protein); arcA (Negative response regulator of genes in aerobic pathways (sensors, Arc)
Intracellular signal transduction, and Histidine kinase-like ATPases: phoB (Positive response regulator for pho regulon); phoR (Positive and negative sensor protein for pho regulon); SF0995 (Two-component system, OmpR family, sensor histidine kinase TorS); torT (Periplasmic protein TorT); torR (TorCAD response regulator); phoQ (Sensor protein PhoQ); phoP (Transcriptional regulatory protein); narL (Nitrate/nitrite response regulator protein NarL); narX (Nitrate/nitrite sensor protein NarX); rstA (Response transcriptional regulatory protein (RstB sensor)); rstB (Sensor histidine protein kinase, RstA regulator); uvrY (Putative 2-component transcriptional regulator); rcsA (Positive regulator for ctr capsule biosynthesis, positive transcriptio); yedV (Putative 2-component sensor protein); yedW (Putative 2-component transcriptional regulator); narP (Nitrate/nitrite response regulator (sensor NarQ)); yojN (Putative 2-component sensor protein); rcsB (Positive response regulator for colanic capsule biosynthesis, (sensor,); rcsC (Sensor for ctr capsule biosynthesis, probable histidine kinase acting ); evgA (Putative positive transcription regulator (sensor EvgS)); evgS (Putative sensor for regulator EvgA); yfhA (Putative 2-component transcriptional regulator); yfhK (Putative 2-component sensor protein); barA (Sensor-regulator); ygiX (Putative 2-component transcriptional regulator); ygiY (Putative 2-component sensor protein); arcB (Histidine protein kinase/phosphatase, aerobic respiration sensor-respo); envZ (Protein histidine kinase/phosphatase sensor for OmpR, modulates expres); ompR (Response regulator (sensor, EnvZ)); yhjB (LuxR family transcriptional regulator); cpxA (Probable sensor protein (histidine protein kinase)); cpxR (Transcriptional regulator in 2-component system); cpxP (Conserved hypothetical protein); arcA (Negative response regulator of genes in aerobic pathways (sensors, Arc)
Intracellular signal transduction, and Histidine kinase-like ATPases: phoB (Positive response regulator for pho regulon); phoR (Positive and negative sensor protein for pho regulon); SF0995 (Two-component system, OmpR family, sensor histidine kinase TorS); torT (Periplasmic protein TorT); torR (TorCAD response regulator); phoQ (Sensor protein PhoQ); phoP (Transcriptional regulatory protein); narL (Nitrate/nitrite response regulator protein NarL); narX (Nitrate/nitrite sensor protein NarX); rstA (Response transcriptional regulatory protein (RstB sensor)); rstB (Sensor histidine protein kinase, RstA regulator); uvrY (Putative 2-component transcriptional regulator); rcsA (Positive regulator for ctr capsule biosynthesis, positive transcriptio); yedV (Putative 2-component sensor protein); yedW (Putative 2-component transcriptional regulator); narP (Nitrate/nitrite response regulator (sensor NarQ)); yojN (Putative 2-component sensor protein); rcsB (Positive response regulator for colanic capsule biosynthesis, (sensor,); rcsC (Sensor for ctr capsule biosynthesis, probable histidine kinase acting ); evgA (Putative positive transcription regulator (sensor EvgS)); evgS (Putative sensor for regulator EvgA); barA (Sensor-regulator); arcB (Histidine protein kinase/phosphatase, aerobic respiration sensor-respo); envZ (Protein histidine kinase/phosphatase sensor for OmpR, modulates expres); ompR (Response regulator (sensor, EnvZ)); yhjB (LuxR family transcriptional regulator); arcA (Negative response regulator of genes in aerobic pathways (sensors, Arc)
Two-component regulatory system, and Histidine Phosphotransfer domain: phoB (Positive response regulator for pho regulon); phoR (Positive and negative sensor protein for pho regulon); SF0995 (Two-component system, OmpR family, sensor histidine kinase TorS); torT (Periplasmic protein TorT); torR (TorCAD response regulator); phoQ (Sensor protein PhoQ); phoP (Transcriptional regulatory protein); rstA (Response transcriptional regulatory protein (RstB sensor)); rstB (Sensor histidine protein kinase, RstA regulator); yedV (Putative 2-component sensor protein); yedW (Putative 2-component transcriptional regulator); evgA (Putative positive transcription regulator (sensor EvgS)); evgS (Putative sensor for regulator EvgA); arcB (Histidine protein kinase/phosphatase, aerobic respiration sensor-respo); envZ (Protein histidine kinase/phosphatase sensor for OmpR, modulates expres); ompR (Response regulator (sensor, EnvZ)); arcA (Negative response regulator of genes in aerobic pathways (sensors, Arc)
tRNA aminoacylation: ileS (Isoleucine tRNA synthetase); proS (Proline tRNA synthetase); cysS (Cysteine tRNA synthetase); glnS (Glutamine tRNA synthetase); leuS (Leucine tRNA synthetase); serS (Serine tRNA synthetase); asnS (Asparagine tRNA synthetase); thrS (Threonine tRNA synthetase); pheS (Phenylalanine tRNA synthetase, alpha-subunit); pheT (Phenylalanine tRNA synthetase, beta-subunit); tyrS (Tyrosine tRNA synthetase); aspS (Aspartate tRNA synthetase); argS (Arginine tRNA synthetase); metG (Methionine tRNA synthetase); hisS (Histidine tRNA synthetase); alaS (alanyl-tRNA synthetase); valS (Valine tRNA synthetase)
Signal transduction histidine kinase-related protein, C-terminal, and OmpR/PhoB-type DNA-binding domain: phoQ (Sensor protein PhoQ); phoP (Transcriptional regulatory protein); evgA (Putative positive transcription regulator (sensor EvgS)); evgS (Putative sensor for regulator EvgA); arcB (Histidine protein kinase/phosphatase, aerobic respiration sensor-respo); envZ (Protein histidine kinase/phosphatase sensor for OmpR, modulates expres); ompR (Response regulator (sensor, EnvZ)); arcA (Negative response regulator of genes in aerobic pathways (sensors, Arc)
Transcriptional regulatory protein, C terminal, and Periplasmic binding protein domain: SF0995 (Two-component system, OmpR family, sensor histidine kinase TorS); torT (Periplasmic protein TorT); torR (TorCAD response regulator); yedV (Putative 2-component sensor protein); yedW (Putative 2-component transcriptional regulator)
Anticodon-binding, and tRNA synthetases class I (M): cysS (Cysteine tRNA synthetase); serS (Serine tRNA synthetase); thrS (Threonine tRNA synthetase); tyrS (Tyrosine tRNA synthetase); hisS (Histidine tRNA synthetase); valS (Valine tRNA synthetase)
Transcription regulator LuxR, C-terminal, and HAMP domain: narL (Nitrate/nitrite response regulator protein NarL); narX (Nitrate/nitrite sensor protein NarX); uvrY (Putative 2-component transcriptional regulator); narP (Nitrate/nitrite response regulator (sensor NarQ)); barA (Sensor-regulator); yhjB (LuxR family transcriptional regulator)
Mixed, incl. GyrI-like small molecule binding domain, and Transcriptional regulator MarR-type, conserved site: emrR (Regulator of plasmid mcrB operon (microcin B17 synthesis)); rob (Right origin-binding protein); creA (Conserved hypothetical protein); creB (Catabolic regulation response regulator); creC (Catabolite repression sensor kinase for PhoB, alternative sensor for p); creD (Inner membrane protein CreD)
Mixed, incl. Regulation of nitrogen utilization, and Nitrogen fixation: glnD (PII-uridylyltransferase); glnK (Nitrogen regulatory protein P-II 2); amtB (Probable ammonium transporter); glnB (Regulatory protein P-II for glutamine synthetase); glnE (Adenylylating enzyme for glutamine synthetase); ygiF (Conserved hypothetical protein); ygiM (Conserved hypothetical protein); cca (tRNA nucleotidyl transferase); yhfA (Conserved hypothetical protein); glnG (Sensor glnL response regulator (nitrogen regulator I, NRI)); glnL (Histidine protein kinase sensor for GlnG regulator (nitrogen regulator)
Regulation of nitrogen utilization, and Nitrogen fixation: glnD (PII-uridylyltransferase); glnK (Nitrogen regulatory protein P-II 2); amtB (Probable ammonium transporter); glnB (Regulatory protein P-II for glutamine synthetase); glnG (Sensor glnL response regulator (nitrogen regulator I, NRI)); glnL (Histidine protein kinase sensor for GlnG regulator (nitrogen regulator)
Mostly uncharacterized, incl. Thiosulfate sulfurtransferase activity, and tRNA-dihydrouridine synthase: pspF (Psp operon transcriptional activator); pspA (Phage shock protein, inner membrane protein); pspB (Phage shock protein); pspC (Putative regulator of phage shock response); pspD (Phage shock protein); pspE (Phage shock protein); ycjX (Putative EC 2.1 enzyme); ycjF (Conserved hypothetical protein); fhlA_2 (Formate hydrogen-lyase transcriptional activator for fdhF, hyc and hyp); rpoN (Sigma(54 or 60) factor of RNA polymerase); yicC (Putative alpha helix protein); dinD (DNA-damage-inducible protein); yjbO (Conserved hypothetical protein); yjbN (Conserved hypothetical protein); yjbM (Conserved hypothetical protein); yjbL (Conserved hypothetical protein)
Mixed, incl. Thiosulfate sulfurtransferase activity, and Bacterial regulatory protein, Fis family: pspF (Psp operon transcriptional activator); pspA (Phage shock protein, inner membrane protein); pspB (Phage shock protein); pspC (Putative regulator of phage shock response); pspD (Phage shock protein); pspE (Phage shock protein); ycjX (Putative EC 2.1 enzyme); ycjF (Conserved hypothetical protein); fhlA_2 (Formate hydrogen-lyase transcriptional activator for fdhF, hyc and hyp); rpoN (Sigma(54 or 60) factor of RNA polymerase)
Mixed, incl. Thiosulfate sulfurtransferase activity, and Activator: pspA (Phage shock protein, inner membrane protein); pspB (Phage shock protein); pspC (Putative regulator of phage shock response); pspD (Phage shock protein); pspE (Phage shock protein)
Lipopolysaccharide biosynthesis, and Amino acid transmembrane transport: lpxC (UDP-3-O-acyl N-acetylglucosamine deacetylase); lpxD (UDP-3-O-(3-hydroxymyristoyl)-glucosamine N-acyltransferase); fabZ ((3R)-hydroxymyristol acyl carrier protein dehydratase); lpxA (UDP-N-acetylglucosamine acetyltransferase); lpxB (tetraacyldisaccharide-1-P); yaeD (Putative phosphatase); gmhA (Phosphoheptose isomerase); ybbF (Conserved hypothetical protein); crcA (Conserved hypothetical protein); ybjG (Conserved hypothetical protein); ybjX (Putative enzyme); msbA (Lipid A export ATP-binding/permease protein MsbA); ycaH (Putative EC 1.2 enzyme); ycaQ (Conserved hypothetical protein); ycaR (Conserved hypothetical protein); kdsB (CTP:CMP-3-deoxy-D-manno-octulosonate transferase); htrB (Heat shock protein); nhaB (Na+/H+ antiporter); kdsA (2-dehydro-3-deoxyphosphooctulonate aldolase); yoaE (Putative transport protein); msbB (Suppressor of htrB, heat shock protein); yegH (Putative transport protein); yeiU (Conserved hypothetical protein); ddg (Putative heat shock protein); gutQ (Conserved hypothetical protein); sdaC (Probable serine transporter); ygiW (Conserved hypothetical protein); hldE (Putative kinase); bacA (Bacitracin resistance protein BacA); ygjD (Putative O-sialoglycoprotein endopeptidase); ygjU (Putative transport protein); yhaO (Putative transport system permease protein); yhaR (Conserved hypothetical protein); tdcC (Anaerobically inducible permease for L-threonine and L-serine); tdcA (Transcriptional activator of tdc operon); tdcR (Threonine dehydratase operon activator protein); yrbH (Putative isomerase); yrbI (Conserved hypothetical protein); yrbL (Conserved hypothetical protein); yhjV (Putative transporter protein); yhjW (Conserved hypothetical protein); rfaD (ADP-L-glycero-D-mannoheptose-6-epimerase); rfaF (ADP-heptose--lps heptosyltransferase II); rfaC (Heptosyl transferase I); waaI (Lipid A-core, surface polymer ligase); waaJ (Putative UDP-glucose:(galactosyl) LPS alpha1,2-glucosyltransferase); waaY (Putative LPS biosynthesis protein); waaL (UDP-D-galactose:(glucosyl)lipopolysaccharide- alpha-1,3-D-galactosyltr); waaP (Lipopolysaccharide core biosynthesis protein); waaG (LPS alpha1,3-glucosyltransferase); waaQ (Lipopolysaccharide core biosynthesis protein); insB-84 (IS1 ORF2); insA-70 (IS1 ORF1); kdtA (3-deoxy-D-manno-octulosonic-acid transferase (KDO transferase)); yijP (Conserved hypothetical protein); adiY (Putative ARAC-type regulatory protein); yjdE (Putative amino acid/amine transport protein); yjdB (Conserved hypothetical protein); mgtA (Mg2+ transport ATPase, P-type 1)
Lipopolysaccharide biosynthesis, and KpsF-like, SIS domain: lpxC (UDP-3-O-acyl N-acetylglucosamine deacetylase); lpxD (UDP-3-O-(3-hydroxymyristoyl)-glucosamine N-acyltransferase); fabZ ((3R)-hydroxymyristol acyl carrier protein dehydratase); lpxA (UDP-N-acetylglucosamine acetyltransferase); lpxB (tetraacyldisaccharide-1-P); yaeD (Putative phosphatase); gmhA (Phosphoheptose isomerase); ybbF (Conserved hypothetical protein); msbA (Lipid A export ATP-binding/permease protein MsbA); ycaH (Putative EC 1.2 enzyme); ycaQ (Conserved hypothetical protein); ycaR (Conserved hypothetical protein); kdsB (CTP:CMP-3-deoxy-D-manno-octulosonate transferase); htrB (Heat shock protein); kdsA (2-dehydro-3-deoxyphosphooctulonate aldolase); ddg (Putative heat shock protein); gutQ (Conserved hypothetical protein); hldE (Putative kinase); ygjD (Putative O-sialoglycoprotein endopeptidase); yrbH (Putative isomerase); yrbI (Conserved hypothetical protein); rfaD (ADP-L-glycero-D-mannoheptose-6-epimerase); rfaF (ADP-heptose--lps heptosyltransferase II); rfaC (Heptosyl transferase I); waaI (Lipid A-core, surface polymer ligase); waaJ (Putative UDP-glucose:(galactosyl) LPS alpha1,2-glucosyltransferase); waaY (Putative LPS biosynthesis protein); waaL (UDP-D-galactose:(glucosyl)lipopolysaccharide- alpha-1,3-D-galactosyltr); waaP (Lipopolysaccharide core biosynthesis protein); waaG (LPS alpha1,3-glucosyltransferase); waaQ (Lipopolysaccharide core biosynthesis protein); insB-84 (IS1 ORF2); insA-70 (IS1 ORF1); kdtA (3-deoxy-D-manno-octulosonic-acid transferase (KDO transferase))
Lipopolysaccharide biosynthesis: lpxC (UDP-3-O-acyl N-acetylglucosamine deacetylase); lpxD (UDP-3-O-(3-hydroxymyristoyl)-glucosamine N-acyltransferase); fabZ ((3R)-hydroxymyristol acyl carrier protein dehydratase); lpxA (UDP-N-acetylglucosamine acetyltransferase); lpxB (tetraacyldisaccharide-1-P); yaeD (Putative phosphatase); gmhA (Phosphoheptose isomerase); ybbF (Conserved hypothetical protein); ycaH (Putative EC 1.2 enzyme); kdsB (CTP:CMP-3-deoxy-D-manno-octulosonate transferase); htrB (Heat shock protein); kdsA (2-dehydro-3-deoxyphosphooctulonate aldolase); ddg (Putative heat shock protein); gutQ (Conserved hypothetical protein); hldE (Putative kinase); ygjD (Putative O-sialoglycoprotein endopeptidase); yrbH (Putative isomerase); yrbI (Conserved hypothetical protein); rfaD (ADP-L-glycero-D-mannoheptose-6-epimerase); rfaF (ADP-heptose--lps heptosyltransferase II); rfaC (Heptosyl transferase I); waaI (Lipid A-core, surface polymer ligase); waaJ (Putative UDP-glucose:(galactosyl) LPS alpha1,2-glucosyltransferase); waaY (Putative LPS biosynthesis protein); waaL (UDP-D-galactose:(glucosyl)lipopolysaccharide- alpha-1,3-D-galactosyltr); waaP (Lipopolysaccharide core biosynthesis protein); waaG (LPS alpha1,3-glucosyltransferase); waaQ (Lipopolysaccharide core biosynthesis protein); kdtA (3-deoxy-D-manno-octulosonic-acid transferase (KDO transferase))
Lipopolysaccharide biosynthesis: lpxD (UDP-3-O-(3-hydroxymyristoyl)-glucosamine N-acyltransferase); lpxB (tetraacyldisaccharide-1-P); ybbF (Conserved hypothetical protein); ycaH (Putative EC 1.2 enzyme); kdsB (CTP:CMP-3-deoxy-D-manno-octulosonate transferase); htrB (Heat shock protein); kdsA (2-dehydro-3-deoxyphosphooctulonate aldolase); ddg (Putative heat shock protein); yrbH (Putative isomerase); yrbI (Conserved hypothetical protein); kdtA (3-deoxy-D-manno-octulosonic-acid transferase (KDO transferase))
Lipid A biosynthesis, and Glycosyl transferases group 1: lpxD (UDP-3-O-(3-hydroxymyristoyl)-glucosamine N-acyltransferase); lpxB (tetraacyldisaccharide-1-P); ybbF (Conserved hypothetical protein); ycaH (Putative EC 1.2 enzyme); kdsB (CTP:CMP-3-deoxy-D-manno-octulosonate transferase); kdtA (3-deoxy-D-manno-octulosonic-acid transferase (KDO transferase))
Lipopolysaccharide biosynthesis: ygjD (Putative O-sialoglycoprotein endopeptidase); rfaF (ADP-heptose--lps heptosyltransferase II); rfaC (Heptosyl transferase I); waaI (Lipid A-core, surface polymer ligase); waaJ (Putative UDP-glucose:(galactosyl) LPS alpha1,2-glucosyltransferase); waaY (Putative LPS biosynthesis protein); waaL (UDP-D-galactose:(glucosyl)lipopolysaccharide- alpha-1,3-D-galactosyltr); waaP (Lipopolysaccharide core biosynthesis protein); waaG (LPS alpha1,3-glucosyltransferase); waaQ (Lipopolysaccharide core biosynthesis protein)
